One subsystem of EMBL GEMs Coprobacter secundus 177, a genome-scale metabolic model of Coprobacter secundus 177: 17 reactions and 15 genes.
The model file names no subsystems; reactions are grouped by the subsystem or pathway that their identifiers have in BiGG, VMH, KEGG or MetaCyc, so a group may be only a fragment of its pathway.

1. 3-deoxy -D-manno-octulosonic -acid 8-phosphate synthase, EC 2.5.1.55
   D-Arabinose 5-phosphate + H2O + Phosphoenolpyruvate -> 3-Deoxy-D-manno-octulosonate 8-phosphate + Phosphate  (cytosol)
   Genes: WP_021929286.1

2. 3-deoxy-manno-octulosonate-8-phosphatase, EC 3.1.3.45
   H2O + 3-Deoxy-D-manno-octulosonate 8-phosphate -> 3-Deoxy-D-manno-2-octulosonate + Phosphate  (cytosol)
   Genes: WP_021929461.1

3. 3-deoxy-manno-octulosonate cytidylyltransferase, EC 2.7.7.38
   CTP + 3-Deoxy-D-manno-2-octulosonate -> CMP-3-deoxy-D-manno-octulosonate + Diphosphate  (cytosol)
   Genes: WP_044227886.1

4. 3-deoxy-D-manno-octulosonic acid transferase, EC 2.4.99.12
   CMP-3-deoxy-D-manno-octulosonate + 2,3,2'3'-Tetrakis(beta-hydroxymyristoyl)-D-glucosaminyl-1,6-beta-D-glucosamine 1,4'-bisphosphate -> CMP + H+ + KDO-lipid IV(A)  (cytosol)
   Genes: WP_087880307.1

5. 3-deoxy-D-manno-octulosonic acid transferase, EC 2.4.99.13
   CMP-3-deoxy-D-manno-octulosonate + KDO-lipid IV(A) -> CMP + H+ + KDO(2)-lipid IV(A)  (cytosol)
   Genes: WP_087880307.1

6. Endotoxin Synthesis (lauroyl transferase), EC 2.3.1.241
   Dodecanoyl-ACP (n-C12:0ACP) + KDO(2)-lipid IV(A) -> Acyl carrier protein + KDO(2)-lipid IV(A) with laurate  (cytosol)

7. UDP-N-acetylglucosamine acyltransferase, EC 2.3.1.129
   (R)-3-Hydroxytetradecanoyl-[acyl-carrier protein] + UDP-N-acetyl-D-glucosamine <-> Acyl carrier protein + UDP-3-O-(3-hydroxytetradecanoyl)-N-acetylglucosamine  (cytosol)
   Genes: WP_021931836.1 or WP_044225567.1 or (WP_021930901.1 and WP_044225567.1)

8. UDP-3-O-acetylglucosamine deacetylase, EC 3.5.1.108
   H2O + UDP-3-O-(3-hydroxytetradecanoyl)-N-acetylglucosamine -> Acetate + UDP-3-O-(3-hydroxytetradecanoyl)-D-glucosamine  (cytosol)
   Genes: WP_087880367.1

9. UDP-3-O-(3-hydroxymyristoyl)glucosamine acyltransferase, EC 2.3.1.191
   (R)-3-Hydroxytetradecanoyl-[acyl-carrier protein] + UDP-3-O-(3-hydroxytetradecanoyl)-D-glucosamine -> Acyl carrier protein + H+ + UDP-2,3-bis(3-hydroxytetradecanoyl)glucosamine  (cytosol)
   Genes: WP_044230882.1

10. Lipid A disaccaride synthase, EC 2.4.1.182
   2,3-Bis(3-hydroxytetradecanoyl)-beta-D-glucosaminyl 1-phosphate + UDP-2,3-bis(3-hydroxytetradecanoyl)glucosamine -> H+ + Lipid A Disaccharide + UDP  (cytosol)
   Genes: WP_044224622.1

11. Tetraacyldisaccharide 4'kinase, EC 2.7.1.130
   ATP + Lipid A Disaccharide -> ADP + H+ + 2,3,2'3'-Tetrakis(beta-hydroxymyristoyl)-D-glucosaminyl-1,6-beta-D-glucosamine 1,4'-bisphosphate  (cytosol)
   Genes: WP_082002333.1

12. UDP-sugar hydrolase, EC 3.6.1.54
   H2O + UDP-2,3-bis(3-hydroxytetradecanoyl)glucosamine -> 2 H+ + 2,3-Bis(3-hydroxytetradecanoyl)-beta-D-glucosaminyl 1-phosphate + UMP  (cytosol)
   Genes: WP_044229949.1

13. Endotoxin Synthesis (myristoyl transferase), EC 2.3.1.243
   KDO(2)-lipid IV(A) with laurate + Myristoyl-ACP (n-C14:0ACP) -> Acyl carrier protein + KDO(2)-lipid (A)  (cytosol)

14. Lipid A transport via ABC system (periplasm)
   ATP [cytosol] + H2O [cytosol] + KDO(2)-lipid (A) [cytosol] -> ADP [cytosol] + H+ [cytosol] + Phosphate [cytosol] + KDO(2)-lipid (A) [periplasm]
   Genes: WP_044225137.1 or WP_044230082.1

15. Phosphoethanolamine transferase (c-C16:1)
   KDO(2)-lipid (A) + Phosphatidylethanolamine (dihexadec-9enoyl, n-C16:1) -> 1,2-Diacyl-sn-glycerol (dihexadec-9-enoyl, n-C16:1) + Phosphoethanolamine KDO(2)-lipid (A)  (periplasm)
   Genes: WP_044226793.1

16. Phosphoethanolamine lipid A transport via vector (periplasm to extracellular)
   Phosphoethanolamine KDO(2)-lipid (A) [periplasm] -> Phosphoethanolamine KDO(2)-lipid (A) [extracellular space]

17. Phosphoethanolamine transferase (c-C16:1)
   KDO(2)-lipid (A) + Phosphatidylethanolamine (dioctadec-11-enoyl, n-C18:1) -> 1,2-Diacyl-sn-glycerol (dioctadec-11-enoyl, n-C18:1) + Phosphoethanolamine KDO(2)-lipid (A)  (periplasm)
   Genes: WP_044226793.1

Subsystem: Lipopolysaccharide Biosynthesis / Recycling